One subsystem of Path2Models BMID000000141064, a genome-scale metabolic model of Pectobacterium wasabiae (strain WPP163): 4 reactions and 2 genes.
The model assigns no subsystems; reactions are grouped by the KEGG pathway of their KEGG reaction, so a group may be only a fragment of its pathway. Arrows are two-way because the pipeline did not curate directions.

1. protein N6-(octanoyl)lysine:sulfur sulfurtransferase, EC 2.8.1.8
   2 5'-deoxyadenosine + 2 L-methionine zwitterion + a [lipoyl-carrier protein] N6-lipoyl-L-lysine <=> 2 S-adenosyl-L-methionine + Protein N6-(octanoyl)lysine + 2 a sulfur acceptor  (intracellular)
   Genes: Pecwa_3156
   KEGG R07767

2. octanoyl-[acp]:protein N6-octanoyltransferase, EC 2.3.1.181
   apoprotein + octanoyl-[acyl-carrier protein] <=> Protein N6-(octanoyl)lysine + holo-[acyl-carrier protein]  (intracellular)
   Genes: Pecwa_3155
   KEGG R07766

3. lipoyl-[acp]:protein N6-lipoyltransferase, EC 2.3.1.181
   holo-[acyl-carrier protein] + a [lipoyl-carrier protein] N6-lipoyl-L-lysine <=> Lipoyl-[acp] + apoprotein  (intracellular)
   Genes: Pecwa_3155
   KEGG R07769

4. octanoyl-[acp]:sulfur sulfurtransferase, EC 2.8.1.8
   2 5'-deoxyadenosine + 2 L-methionine zwitterion + Lipoyl-[acp] <=> 2 S-adenosyl-L-methionine + 2 a sulfur acceptor + octanoyl-[acyl-carrier protein]  (intracellular)
   Genes: Pecwa_3156
   KEGG R07768

Genes: Pecwa_3156, Pecwa_3155

Subsystem: Lipoic acid metabolism